7,8-dihydroneopterin triphosphate biosynthesis in Rothia mucilaginosa DY-18

Class: Cofactor biosynthesis. Proteins placed by automatic annotation (unreviewed entries).

Sub-pathway: 7,8-dihydroneopterin triphosphate from GTP
Step 1 of 1: GTP cyclohydrolase I (EC 3.5.4.16). Genes: folE (RMDY18_01520, D2NQQ8)
  GTP + H2O = 7,8-dihydroneopterin 3'-triphosphate + formate + H(+) [RHEA:17473]
